EMBL GEMs Halarsenatibacter silvermanii SLAS 1: Transport, Outer Membrane
Organism: Halarsenatibacter silvermanii SLAS 1
11 reactions and 1 gene.
The model file names no subsystems; reactions are grouped by the subsystem or pathway that their identifiers have in BiGG, VMH, KEGG or MetaCyc, so a group may be only a fragment of its pathway.

- 2-Dehydro-D-gluconate [extracellular space] <=> 2-Dehydro-D-gluconate [periplasm]. Ketogluconate transport via diffusion  extracellular to periplasm, no gene assigned.
- 3-Methylbutanoic acid [extracellular space] <=> 3-Methylbutanoic acid [periplasm]. 3-methylbutanoic acid transport via diffusion (extracellular to periplasm), encoded by WP_089759445.1.
- 3-Oxoadipate [extracellular space] <=> 3-Oxoadipate [periplasm]. 3OXOADPt LPAREN ex RPAREN, no gene assigned.
- Arsenate [extracellular space] <=> Arsenate [periplasm]. Arsenate transporter (extracellular to periplasm), encoded by WP_089759445.1.
- Butanol [extracellular space] <=> Butanol [periplasm]. Butanol transport via diffusion (extracellular to periplasm), encoded by WP_089759445.1.
- Guanine [extracellular space] <=> Guanine [periplasm]. Guanine transport via diffusion (extracellular to periplasm), encoded by WP_089759445.1.
- 4-Hydroxyphenylacetate [extracellular space] <=> 4-Hydroxyphenylacetate [periplasm]. 4-hydroxyphenylacetate transport via diffusion (extracellular to periplasm), no gene assigned.
- KDO(2)-lipid IV(A) [periplasm] => KDO(2)-lipid IV(A) [extracellular space]. KDO(2)-lipid IV A transport via vector (periplasm to extracellular), no gene assigned.
- Oxalate [extracellular space] <=> Oxalate [periplasm]. Oxalate:Formate antiporter (extracellular to periplasm), encoded by WP_089759445.1.
- Protoheme [periplasm] => Protoheme [extracellular space]. Protoheme transport irreversible out via diffusion (periplasm to extracellular), no gene assigned.
- Toluene [extracellular space] <=> Toluene [periplasm]. Toluene  outer membrane porin transport, encoded by WP_089759445.1.